(R)-pantothenate biosynthesis in Amycolatopsis panacis

Class: Cofactor biosynthesis. Proteins placed by automatic annotation (unreviewed entries).

Sub-pathway: (R)-pantoate from 3-methyl-2-oxobutanoate
Step 1 of 2: 3-methyl-2-oxobutanoate hydroxymethyltransferase (EC 2.1.2.11). Genes: panB (D5S19_25615, A0A419HSE1)
  (6R)-5,10-methylene-5,6,7,8-tetrahydrofolate + 3-methyl-2-oxobutanoate + H2O = 2-dehydropantoate + (6S)-5,6,7,8-tetrahydrofolate [RHEA:11824]

Sub-pathway: beta-alanine from L-aspartate
Step 1 of 1: aspartate 1-decarboxylase (EC 4.1.1.11). Genes: panD (D5S19_06270, A0A419I8Q2)
  L-aspartate + H(+) = beta-alanine + CO2 [RHEA:19497]

Sub-pathway: (R)-pantothenate from (R)-pantoate and beta-alanine
Step 1 of 1: pantoate--beta-alanine ligase (AMP-forming) (EC 6.3.2.1). Genes: panC (D5S19_06265, A0A419I922)
  (R)-pantoate + beta-alanine + ATP = (R)-pantothenate + AMP + diphosphate + H(+) [RHEA:10912]
